Coenzyme A biosynthesis in Nitrincola iocasae

Class: Cofactor biosynthesis. Proteins placed by automatic annotation (unreviewed entries).

Sub-pathway: CoA from (R)-pantothenate
Step 1 of 5: pantothenate kinase (EC 2.7.1.33). Genes: coaX (F5I99_01105, A0A5J6L9M3)
  (R)-pantothenate + ATP = (R)-4'-phosphopantothenate + ADP + H(+) [RHEA:16373]
Step 3 of 5: phosphopantothenoylcysteine decarboxylase (EC 4.1.1.36); phosphopantothenate--cysteine ligase (CTP) (EC 6.3.2.5). Genes: coaBC (F5I99_17810, A0A5J6LI68)
  N-[(R)-4-phosphopantothenoyl]-L-cysteine + H(+) = (R)-4'-phosphopantetheine + CO2 [RHEA:16793]
  (R)-4'-phosphopantothenate + L-cysteine + CTP = N-[(R)-4-phosphopantothenoyl]-L-cysteine + CMP + diphosphate + H(+) [RHEA:19397]
Step 4 of 5: pantetheine-phosphate adenylyltransferase (EC 2.7.7.3). Genes: coaD (F5I99_17720, A0A5J6LIQ5)
  (R)-4'-phosphopantetheine + ATP + H(+) = 3'-dephospho-CoA + diphosphate [RHEA:19801]
Step 5 of 5: dephospho-CoA kinase (EC 2.7.1.24). Genes: coaE (F5I99_13590, A0A5J6LGX5)
  3'-dephospho-CoA + ATP = ADP + CoA + H(+) [RHEA:18245]
